Diglucosyl-diacylglycerol biosynthesis in Metabacillus indicus

Class: Glycolipid metabolism. Proteins placed by automatic annotation (unreviewed entries).

Member: diglucosyl diacylglycerol synthase (1,6-linking) (EC 2.4.1.315). Genes: ugtP (GS18_0209025, A0A084H041)
  a 1,2-diacyl-sn-glycerol + UDP-alpha-D-glucose = a 1,2-diacyl-3-O-(beta-D-glucopyranosyl)-sn-glycerol + UDP + H(+) [RHEA:17285]
  a 1,2-diacyl-3-O-(beta-D-glucopyranosyl)-sn-glycerol + UDP-alpha-D-glucose = a 1,2-diacyl-3-O-(beta-D-Glc-(1->6)-beta-D-Glc)-sn-glycerol + UDP + H(+) [RHEA:39031]
  a 1,2-diacyl-3-O-(beta-D-Glc-(1->6)-beta-D-Glc)-sn-glycerol + UDP-alpha-D-glucose = a 1,2-diacyl-3-O-(beta-D-Glc-(1->6)-beta-D-Glc-(1->6)-beta-D-Glc)-sn-glycerol + UDP + H(+) [RHEA:39027]
